EMBL GEMs Pediococcus inopinatus DSM 20285: Valine, leucine, and isoleucine metabolism
Organism: Pediococcus inopinatus DSM 20285
3 reactions and 1 gene.
The model file names no subsystems; reactions are grouped by the subsystem or pathway that their identifiers have in BiGG, VMH, KEGG or MetaCyc, so a group may be only a fragment of its pathway.

1. 2-aceto-2-hydroxybutanoate synthase (ACHBS), EC 2.2.1.6
   2-Oxobutanoate + H+ + Pyruvate -> (S)-2-Aceto-2-hydroxybutanoate + CO2  (cytosol)
   Genes: WP_057775536.1

2. Ketol-acid reductoisomerase (2-Acetolactate) (KARA2), EC 1.1.1.86
   (S)-2-Aceto-2-hydroxybutanoate + H+ + NADPH <-> (R)-2,3-Dihydroxy-3-methylpentanoate + NADP+  (cytosol)

3. Acetolactate synthase (ACLS), EC 2.2.1.6
   H+ + 2 Pyruvate -> (S)-2-Acetolactate + CO2  (cytosol)
   Genes: WP_057775536.1